MapMan bin: Photosynthesis > photophosphorylation > photosystem II > PS-II complex > component PsbW
Species: Physcomitrium patens
Database: MapMan bin assignment (MapMan store resource 542)
Identifier: 1.1.1.2.11
Parent bin: Photosynthesis > photophosphorylation > photosystem II > PS-II complex

Genes assigned to this bin (4):
pp3c22_16330v3.1 pp3c18_6770v3.1 pp3c18_6780v3.1 pp3c22_16160v3.1
